TRNA-queuosine biosynthesis in Prevotella communis

Class: tRNA modification. Proteins placed by automatic annotation (unreviewed entries).

Member: preQ1 synthase (EC 1.7.1.13). Genes: queF (SAMN04487901_11594, A0A1G7ZA00)
  7-aminomethyl-7-carbaguanine + 2 NADP(+) = 7-cyano-7-carbaguanine + 2 NADPH + 3 H(+) [RHEA:13409]
Member: tRNA-guanosine(34) preQ1 transglycosylase (EC 2.4.2.29). Genes: tgt (SAMN04487901_11519, A0A1H0IYV0)
  7-aminomethyl-7-carbaguanine + guanosine(34) in tRNA = 7-aminomethyl-7-carbaguanosine(34) in tRNA + guanine [RHEA:24104]
Member: epoxyqueuosine reductase (EC 1.17.99.6). Genes: queH (SAMN04487901_11066, A0A1G7XE56)
  epoxyqueuosine(34) in tRNA + AH2 = queuosine(34) in tRNA + A + H2O [RHEA:32159]
